Folate biosynthesis in Candidatus Coatesbacteria bacterium

Genome GCA_020348885.1 (Other_Bacteria); 5 of 9 orthologous groups present.

- FolE2, GTP cyclohydrolase II (COG1469; EC 3.5.4.16): JSW52_04485 (UCE28016.1, 261 aa)
  GTP + H2O = 7,8-dihydroneopterin 3'-triphosphate + formate + H(+)
- NIF3, GTP cyclohydrolase II (COG0327; EC 3.5.4.16): JSW52_11315 (UCE26918.1, 326 aa)
  GTP + H2O = 7,8-dihydroneopterin 3'-triphosphate + formate + H(+)
- FolK, 7,8-dihydro-6-hydroxymethylpterin-pyrophosphokinase (COG0801; EC 2.7.6.3): JSW52_03160 (UCE27768.1, 167 aa)
  6-hydroxymethyl-7,8-dihydropterin + ATP = (7,8-dihydropterin-6-yl)methyl diphosphate + AMP + H(+)
- FolP, Dihydropteroate synthase (COG0294; EC 2.5.1.15): JSW52_09405 (UCE28441.1, 373 aa)
  (7,8-dihydropterin-6-yl)methyl diphosphate + 4-aminobenzoate = 7,8-dihydropteroate + diphosphate
- FolC, Folylpolyglutamate synthase/Dihydrofolate synthase (COG0285; EC 6.3.2.12;EC 6.3.2.17): JSW52_05685 (UCE28235.1, 435 aa)
  7,8-dihydropteroate + L-glutamate + ATP = 7,8-dihydrofolate + ADP + phosphate + H(+); (6S)-5,6,7,8-tetrahydrofolyl-(gamma-L-Glu)(n) + L-glutamate + ATP = (6S)-5,6,7,8-tetrahydrofolyl-(gamma-L-Glu)(n+1) + ADP + phosphate + H(+)
Not found in this genome: FolE (COG0302), PhoA (COG1785), FolB (COG1539), FolA (COG0262)
